Organism: Rattus norvegicus (translated from human by orthology)

Regulation collected from pathway and interaction resources:
- A0A8I5ZXN2 acts on [this gene product] [HPRD, PhosphoPoint; PMID 15761153]
- Tgfbr1 acts on [this gene product] [HPRD, PhosphoPoint; PMID 15761153]

Target: Klhl1
Identifier: A0A8I6G933